Chorismate biosynthesis in Aquirhabdus parva

Class: Metabolic intermediate biosynthesis. Proteins placed by automatic annotation (unreviewed entries).

Sub-pathway: chorismate from D-erythrose 4-phosphate and phosphoenolpyruvate
Step 1 of 7: 3-deoxy-7-phosphoheptulonate synthase (EC 2.5.1.54). Genes: HYN46_06060 (A0A345PBB9)
  D-erythrose 4-phosphate + phosphoenolpyruvate + H2O = 7-phospho-2-dehydro-3-deoxy-D-arabino-heptonate + phosphate [RHEA:14717]
Step 2 of 7: 3-dehydroquinate synthase (EC 4.2.3.4). Genes: aroB (HYN46_03045, A0A345PB34)
  7-phospho-2-dehydro-3-deoxy-D-arabino-heptonate = 3-dehydroquinate + phosphate [RHEA:21968]
Step 3 of 7: 3-dehydroquinate dehydratase (EC 4.2.1.10). Genes: aroQ (HYN46_06845, A0A345P5K8)
  3-dehydroquinate = 3-dehydroshikimate + H2O [RHEA:21096]
Step 4 of 7: shikimate dehydrogenase (NADP(+)) (EC 1.1.1.25). Genes: aroE (HYN46_12620, A0A345P8I9)
  shikimate + NADP(+) = 3-dehydroshikimate + NADPH + H(+) [RHEA:17737]
Step 5 of 7: shikimate kinase (EC 2.7.1.71). Genes: aroK (HYN46_03040, A0A345PB33)
  shikimate + ATP = 3-phosphoshikimate + ADP + H(+) [RHEA:13121]
Step 6 of 7: 3-phosphoshikimate 1-carboxyvinyltransferase (EC 2.5.1.19). Genes: aroA (HYN46_05550, A0A345P4Y7)
  3-phosphoshikimate + phosphoenolpyruvate = 5-O-(1-carboxyvinyl)-3-phosphoshikimate + phosphate [RHEA:21256]
Step 7 of 7: chorismate synthase (EC 4.2.3.5). Genes: aroC (HYN46_08410, A0A345P6E9)
  5-O-(1-carboxyvinyl)-3-phosphoshikimate = chorismate + phosphate [RHEA:21020]
